MapMan bin: RNA biosynthesis > RNA polymerase II-dependent transcription > transcription initiation > TFIIh basal transcription factor complex > core module > component SSL1
Species: Zoysia japonica ssp. nagirizaki
Database: MapMan bin assignment (PLAZA 5.0)
Identifier: 15.3.3.5.1.2
Parent bin: RNA biosynthesis > RNA polymerase II-dependent transcription > transcription initiation > TFIIh basal transcription factor complex > core module

Genes assigned to this bin (1):
- Zjn_sc00056.1.g01940.1.cf.mkhc
